Lipoprotein biosynthesis (signal peptide cleavage) in Schaalia cardiffensis F0333

Class: Protein modification. Proteins placed by automatic annotation (unreviewed entries).

Other members. Genes: lspA (HMPREF9004_0113, N6WG59)
